Organism: Candidatus Protofrankia datiscae. Proteins placed by automatic annotation (unreviewed entries).

Sub-pathway: pyridoxal 5'-phosphate from pyridoxine 5'-phosphate
Step 1 of 1: pyridoxal 5'-phosphate synthase (EC 1.4.3.5). Genes: pdxH (FsymDg_0250, F8B3I5)
  pyridoxine 5'-phosphate + O2 = pyridoxal 5'-phosphate + H2O2 [RHEA:15149]
  pyridoxamine 5'-phosphate + O2 + H2O = pyridoxal 5'-phosphate + H2O2 + NH4(+) [RHEA:15817]

Pathway: pyridoxal 5'-phosphate salvage (cofactor metabolism) in Candidatus Protofrankia datiscae.
